Nucleotides and nucleic acids in Streptosporangium subroseum CGMCC 4 2132
Subsystem of EMBL GEMs Streptosporangium subroseum CGMCC 4 2132, a genome-scale metabolic model of Streptosporangium subroseum CGMCC 4 2132. It holds 6 reactions and 5 genes.
The model file names no subsystems; reactions are grouped by the subsystem or pathway that their identifiers have in BiGG, VMH, KEGG or MetaCyc, so a group may be only a fragment of its pathway.

- H2O + 3'-AMP => Adenosine + Phosphate in the cytosol. 3  nucleotidase  3  AMP (EC 3.1.3.6), encoded by WP_089205831.1.
- H2O + 3'-UMP => Phosphate + Uridine in the cytosol. 3  nucleotidase  3  UMP (EC 3.1.3.6), encoded by WP_089205831.1.
- H2O + 3'-cmp => Cytidine + Phosphate in the cytosol. 3  nucleotidase  3  cMP (EC 3.1.3.6), encoded by WP_089205831.1.
- H2O + 3'-GMP => Guanosine + Phosphate in the cytosol. 3  nucleotidase  guanosine 3  phosphate (EC 3.1.3.6), encoded by WP_089205831.1.
- ATP + Deoxycytidine => ADP + DCMP + H+ in the cytosol. Deoxycytidine kinase (EC 2.7.1.145, 2.7.1.213, 2.7.1.74), no gene assigned.
- 2 H2O + O2 + Urate => Allantoin + CO2 + Hydrogen peroxide in the cytosol. Uricase (EC 1.7.3.3), encoded by WP_089206225.1 and WP_089206226.1 and WP_089207533.1 and WP_089208626.1.

Genes: WP_089205831.1, WP_089206225.1, WP_089206226.1, WP_089207533.1, WP_089208626.1